Organism: Oryza sativa Japonica Group
Source: MapMan bin assignment (MapMan store resource 541)

Genes assigned to this bin (4):
LOC4349614, LOC4351330, LOC4351331, LOC9269489

MapMan bin: Phytohormone action > auxin > conjugation and degradation > indole-3-acetic acid carboxyl methyltransferase (MES17)
Identifier: 11.2.3.2
Parent bin: Phytohormone action > auxin > conjugation and degradation
